Organism: Thioploca ingrica, genome GCA_000828835.1 (Gammaproteobacteria); 12 of 12 orthologous groups of one pathway present.

- ModA, ABC-type molybdate transport system, periplasmic component (COG0725): THII_3028 (BAP57325.1, 247 aa), THII_3168 (BAP57465.1, 255 aa)
- ModB, ABC-type molybdate transport system, permease component (COG4149): THII_1204 (BAP55501.1, 223 aa)
- ModC, ABC-type molybdate transport system, ATPase component (COG4148): THII_1205 (BAP55502.1, 356 aa)
- MoaA, GTP 3',8-cyclase MoaA (COG2896; EC 4.1.99.22): THII_1568 (BAP55865.1, 295 aa)
  GTP + AH2 + S-adenosyl-L-methionine = (8S)-3',8-cyclo-7,8-dihydroguanosine 5'-triphosphate + 5'-deoxyadenosine + L-methionine + A + H(+)
- MoaC, Molybdenum cofactor biosynthesis enzyme MoaC (COG0315; EC 4.6.1.17): THII_1404 (BAP55701.1, 158 aa)
  (8S)-3',8-cyclo-7,8-dihydroguanosine 5'-triphosphate = cyclic pyranopterin phosphate + diphosphate
- MoaE, Molybdopterin synthase catalytic subunit MoaE (COG0314; EC 2.8.1.12): THII_1751 (BAP56048.1, 145 aa)
  2 [molybdopterin-synthase sulfur-carrier protein]-C-terminal-Gly-aminoethanethioate + cyclic pyranopterin phosphate + H2O = molybdopterin + 2 [molybdopterin-synthase sulfur-carrier protein]-C-terminal Gly-Gly + 2 H(+)
- MoaD, Molybdopterin synthase sulfur carrier subunit MoaD (COG1977; EC 2.8.1.12): THII_1750 (BAP56047.1, 81 aa)
  2 [molybdopterin-synthase sulfur-carrier protein]-C-terminal-Gly-aminoethanethioate + cyclic pyranopterin phosphate + H2O = molybdopterin + 2 [molybdopterin-synthase sulfur-carrier protein]-C-terminal Gly-Gly + 2 H(+)
- MobA, Molybdopterin-guanine dinucleotide biosynthesis protein A (COG0746; EC 2.7.7.77): THII_1888 (BAP56185.1, 198 aa)
  Mo-molybdopterin + GTP + H(+) = Mo-molybdopterin guanine dinucleotide + diphosphate
- MobB, Molybdopterin-guanine dinucleotide biosynthesis adapter protein (COG1763): THII_1887 (BAP56184.1, 176 aa)
- ThiF, Molybdopterin biosynthesis adenylyltransferase (COG0476; EC 2.7.7.80): THII_1749 (BAP56046.1, 255 aa), THII_1755 (BAP56052.1, 250 aa)
  [molybdopterin-synthase sulfur-carrier protein]-C-terminal Gly-Gly + ATP + H(+) = [molybdopterin-synthase sulfur-carrier protein]-C-terminal Gly-Gly-AMP + diphosphate
- MoeA, Molybdopterin Mo-transferase (COG0303; EC 2.10.1.1): THII_2721 (BAP57018.1, 415 aa)
  adenylyl-molybdopterin + molybdate = Mo-molybdopterin + AMP + H(+)
- MoaB, Molybdopterin adenylyltransferase MoaB/MogA (COG0521; EC 2.7.7.75): THII_1302 (BAP55599.1, 173 aa)
  molybdopterin + ATP + H(+) = adenylyl-molybdopterin + diphosphate

Pathway or system: Molybdopterin biosynthesis.
